A KEGG organism pathway
Organism: Pectobacterium aquaticum (Prokaryotes > Bacteria > Enterobacteria > Pectobacterium)
The steps and any description are KEGG's general ones. This genome's genes are matched to them by orthology.

Reactions:
- L-Tyrosine => L-Tyrosyl-tRNA(Tyr). ATP + L-Tyrosine + tRNA(Tyr) <=> AMP + Diphosphate + L-Tyrosyl-tRNA(Tyr) (R02918, EC 6.1.1.1). Catalysed by tyrosyl-tRNA synthetase: tyrS (DMB82_0009735).
- L-Alanine => L-Alanyl-tRNA. ATP + L-Alanine + tRNA(Ala) <=> AMP + Diphosphate + L-Alanyl-tRNA (R03038, EC 6.1.1.7). Catalysed by alanyl-tRNA synthetase: alaS (DMB82_0005385).
- L-Arginine => L-Arginyl-tRNA(Arg). ATP + L-Arginine + tRNA(Arg) <=> AMP + Diphosphate + L-Arginyl-tRNA(Arg) (R03646, EC 6.1.1.19). Catalysed by arginyl-tRNA synthetase: argS (DMB82_0011890).
- L-Asparagine => L-Asparaginyl-tRNA(Asn). ATP + L-Asparagine + tRNA(Asn) <=> AMP + Diphosphate + L-Asparaginyl-tRNA(Asn) (R03648, EC 6.1.1.22). Catalysed by asparaginyl-tRNA synthetase: asnS (DMB82_0009195).
- L-Cysteine => L-Cysteinyl-tRNA(Cys). ATP + L-Cysteine + tRNA(Cys) <=> AMP + Diphosphate + L-Cysteinyl-tRNA(Cys) (R03650, EC 6.1.1.16). Catalysed by cysteinyl-tRNA synthetase: cysS (DMB82_0006895).
- L-Glutamine => Glutaminyl-tRNA. ATP + L-Glutamine + tRNA(Gln) <=> AMP + Diphosphate + Glutaminyl-tRNA (R03652, EC 6.1.1.18). Catalysed by glutaminyl-tRNA synthetase: glnS (DMB82_0014400).
- Glycine => Glycyl-tRNA(Gly). ATP + Glycine + tRNA(Gly) <=> AMP + Diphosphate + Glycyl-tRNA(Gly) (R03654, EC 6.1.1.14). Catalysed by glycyl-tRNA synthetase alpha chain: glyQ (DMB82_0019945); glycyl-tRNA synthetase beta chain: glyS (DMB82_0019950).
- L-Histidine => L-Histidyl-tRNA(His). ATP + L-Histidine + tRNA(His) <=> AMP + Diphosphate + L-Histidyl-tRNA(His) (R03655, EC 6.1.1.21). Catalysed by histidyl-tRNA synthetase: hisS (DMB82_0006215).
- L-Isoleucine => L-Isoleucyl-tRNA(Ile). ATP + L-Isoleucine + tRNA(Ile) <=> AMP + Diphosphate + L-Isoleucyl-tRNA(Ile) (R03656, EC 6.1.1.5). Catalysed by isoleucyl-tRNA synthetase: ileS (DMB82_0017440).
- L-Leucine => L-Leucyl-tRNA. ATP + L-Leucine + tRNA(Leu) <=> AMP + Diphosphate + L-Leucyl-tRNA (R03657, EC 6.1.1.4). Catalysed by leucyl-tRNA synthetase: leuS (DMB82_0014555).
- L-Lysine => L-Lysyl-tRNA. ATP + L-Lysine + tRNA(Lys) <=> AMP + Diphosphate + L-Lysyl-tRNA (R03658, EC 6.1.1.6). Catalysed by lysyl-tRNA synthetase, class II: lysS (DMB82_0003915).
- L-Methionine => L-Methionyl-tRNA. ATP + L-Methionine + tRNA(Met) <=> AMP + Diphosphate + L-Methionyl-tRNA (R03659, EC 6.1.1.10). Catalysed by methionyl-tRNA synthetase: metG (DMB82_0013950).
- L-Methionyl-tRNA + 10-Formyltetrahydrofolate <=> Tetrahydrofolate + N-Formylmethionyl-tRNA (R03940, EC 2.1.2.9). Catalysed by methionyl-tRNA formyltransferase: fmt (DMB82_0018240).
- L-Phenylalanine => L-Phenylalanyl-tRNA(Phe). ATP + L-Phenylalanine + tRNA(Phe) <=> AMP + Diphosphate + L-Phenylalanyl-tRNA(Phe) (R03660, EC 6.1.1.20). Catalysed by phenylalanyl-tRNA synthetase alpha chain: pheS (DMB82_0011540); phenylalanyl-tRNA synthetase beta chain: pheT (DMB82_0011535).
- L-Proline => L-Prolyl-tRNA(Pro). ATP + L-Proline + tRNA(Pro) <=> AMP + Diphosphate + L-Prolyl-tRNA(Pro) (R03661, EC 6.1.1.15). Catalysed by prolyl-tRNA synthetase: proS (DMB82_0004660).
- L-Serine => L-Seryl-tRNA(Ser). ATP + L-Serine + tRNA(Ser) <=> AMP + Diphosphate + L-Seryl-tRNA(Ser) (R03662, EC 6.1.1.11). Catalysed by seryl-tRNA synthetase: serS (DMB82_0008880).
- L-Threonine => L-Threonyl-tRNA(Thr). ATP + L-Threonine + tRNA(Thr) <=> AMP + Diphosphate + L-Threonyl-tRNA(Thr) (R03663, EC 6.1.1.3). Catalysed by threonyl-tRNA synthetase: thrS (DMB82_0011565).
- L-Tryptophan => L-Tryptophanyl-tRNA(Trp). ATP + L-Tryptophan + tRNA(Trp) <=> AMP + Diphosphate + L-Tryptophanyl-tRNA(Trp) (R03664, EC 6.1.1.2). Catalysed by tryptophanyl-tRNA synthetase: trpS (DMB82_0018640).
- L-Valine => L-Valyl-tRNA(Val). ATP + L-Valine + tRNA(Val) <=> AMP + Diphosphate + L-Valyl-tRNA(Val) (R03665, EC 6.1.1.9). Catalysed by valyl-tRNA synthetase: DMB82_0001895.
- L-Aspartate => L-Aspartyl-tRNA(Asp). tRNA(Asp) + L-Aspartate + ATP <=> L-Aspartyl-tRNA(Asp) + Diphosphate + AMP (R05577, EC 6.1.1.12). Catalysed by aspartyl-tRNA synthetase: aspS (DMB82_0011850).
- L-Glutamate => L-Glutamyl-tRNA(Glu). tRNA(Glu) + L-Glutamate + ATP <=> L-Glutamyl-tRNA(Glu) + Diphosphate + AMP (R05578, EC 6.1.1.17). Catalysed by glutamyl-tRNA synthetase: gltX (DMB82_0005835).
- L-Serine => L-Seryl-tRNA(Sec). ATP + L-Serine + tRNA(Sec) <=> AMP + Diphosphate + L-Seryl-tRNA(Sec) (R08218, EC 6.1.1.11). Catalysed by seryl-tRNA synthetase: serS.

Other genes on the map:
- DMB82_0000905: tRNA-Ala [K14218]
- DMB82_0001105: tRNA-Ala [K14218]
- DMB82_0005530: tRNA-Ala [K14218]
- DMB82_0005845: tRNA-Ala [K14218]
- DMB82_0005850: tRNA-Ala [K14218]
- DMB82_0005400: tRNA-Arg [K14219]
- DMB82_0005405: tRNA-Arg [K14219]
- DMB82_0005410: tRNA-Arg [K14219]
- DMB82_0006960: tRNA-Arg [K14219]
- DMB82_0007175: tRNA-Arg [K14219]
- DMB82_0019195: tRNA-Arg [K14219]
- DMB82_0007735: tRNA-Asn [K14220]
- DMB82_0012820: tRNA-Asn [K14220]
- DMB82_0013545: tRNA-Asn [K14220]
- DMB82_0005545: tRNA-Asp [K14221]
- DMB82_0005600: tRNA-Asp [K14221]
- DMB82_0018170: tRNA-Asp [K14221]
- DMB82_0007790: tRNA-Cys [K14222]
- DMB82_0014440: tRNA-Gln [K14223]
- DMB82_0014445: tRNA-Gln [K14223]
- DMB82_0014455: tRNA-Gln [K14223]
- DMB82_0004700: tRNA-Glu [K14224]
- DMB82_0018095: tRNA-Glu [K14224]
- DMB82_0018185: tRNA-Glu [K14224]
- DMB82_0020400: tRNA-Glu [K14224]
- DMB82_0000950: tRNA-Gly [K14225]
- DMB82_0003930: tRNA-Gly [K14225]
- DMB82_0007785: tRNA-Gly [K14225]
- DMB82_0017885: tRNA-Gly [K14225]
- DMB82_0017945: tRNA-Gly [K14225]
- DMB82_0017950: tRNA-Gly [K14225]
- DMB82_0019190: tRNA-His [K14226]
- DMB82_0000900: tRNA-Ile [K14227]
- DMB82_0001100: tRNA-Ile [K14227]
- DMB82_0005525: tRNA-Ile [K14227]
- DMB82_0001920: tRNA-Leu [K14228]
- DMB82_0003525: tRNA-Leu [K14228]
- DMB82_0003755: tRNA-Leu [K14228]
- DMB82_0003760: tRNA-Leu [K14228]
- DMB82_0003765: tRNA-Leu [K14228]
- DMB82_0007795: tRNA-Leu [K14228]
- DMB82_0014435: tRNA-Leu [K14228]
- DMB82_0019185: tRNA-Leu [K14228]
- DMB82_0005815: tRNA-Lys [K14229]
- DMB82_0007755: tRNA-Lys [K14229]
- DMB82_0014160: tRNA-Lys [K14229]
- DMB82_0014165: tRNA-Lys [K14229]
- DMB82_0003405: tRNA-Ile [K14230]
- DMB82_0003595: tRNA-Met [K14230]
- DMB82_0014430: tRNA-Met [K14230]
- DMB82_0014450: tRNA-Met [K14230]
- DMB82_0015845: tRNA-Met [K14230]
- DMB82_0015850: tRNA-Met [K14230]
- DMB82_0015855: tRNA-Met [K14230]
- DMB82_0002570: tRNA-Phe [K14231]
- DMB82_0016035: tRNA-Phe [K14231]
- DMB82_0008450: tRNA-Pro [K14232]
- DMB82_0019180: tRNA-Pro [K14232]
- DMB82_0020175: tRNA-Pro [K14232]
- DMB82_0005395: tRNA-Ser [K14233]
- DMB82_0008270: tRNA-Ser [K14233]
- DMB82_0008365: tRNA-Ser [K14233]
- DMB82_0011935: tRNA-Ser [K14233]
- DMB82_0014025: tRNA-Ser [K14233]
- DMB82_0000940: tRNA-Thr [K14234]
- DMB82_0000955: tRNA-Thr [K14234]
- DMB82_0004715: tRNA-Thr [K14234]
- DMB82_0004980: tRNA-Thr [K14234]
- DMB82_0018165: tRNA-Trp [K14235]
- DMB82_0000945: tRNA-Tyr [K14236]
- DMB82_0011120: tRNA-Tyr [K14236]
- DMB82_0005820: tRNA-Val [K14237]
- DMB82_0005825: tRNA-Val [K14237]
- DMB82_0005830: tRNA-Val [K14237]
- DMB82_0009605: tRNA-Val [K14237]
- DMB82_0009660: tRNA-Val [K14237]

Name of this pathway: Aminoacyl-tRNA biosynthesis - Pectobacterium aquaticum
KEGG pathway paqu00970
Class: Genetic Information Processing > Translation
